# Lipoic acid metabolism - Cytophaga hutchinsonii
KEGG pathway chu00785
Organism: Cytophaga hutchinsonii (Prokaryotes > Bacteria > Bacteroidota > Cytophaga)
Projected from a reference pathway through KEGG orthologs, so not all of it need apply to this organism.
Class: Metabolism > Metabolism of cofactors and vitamins

[Pyruvate oxidation, pyruvate => acetyl-CoA (module M00307, complete in this genome)]
1. Pyruvate + Thiamin diphosphate => 2-(alpha-Hydroxyethyl)thiamine diphosphate. Pyruvate + Thiamin diphosphate <=> 2-(alpha-Hydroxyethyl)thiamine diphosphate + CO2 (R00014, EC 1.2.4.1). Catalysed by pyruvate dehydrogenase E1 component subunit alpha: acoA (CHU_3718); pyruvate dehydrogenase E1 component subunit beta: adhB (CHU_2680).
2. 2-(alpha-Hydroxyethyl)thiamine diphosphate + Enzyme N6-(lipoyl)lysine <=> [Dihydrolipoyllysine-residue acetyltransferase] S-acetyldihydrolipoyllysine + Thiamin diphosphate (R03270, EC 1.2.4.1). Catalysed by pyruvate dehydrogenase E1 component subunit alpha: acoA; pyruvate dehydrogenase E1 component subunit beta: adhB.
3. [Dihydrolipoyllysine-residue acetyltransferase] S-acetyldihydrolipoyllysine => Acetyl-CoA + Enzyme N6-(dihydrolipoyl)lysine. Acetyl-CoA + Enzyme N6-(dihydrolipoyl)lysine <=> CoA + [Dihydrolipoyllysine-residue acetyltransferase] S-acetyldihydrolipoyllysine (R02569, EC 2.3.1.12). Catalysed by pyruvate dehydrogenase E2 component (dihydrolipoyllysine-residue acetyltransferase): pdhC (CHU_1755).
- Alternative to steps 1-3: Pyruvate => Acetyl-CoA. Pyruvate + CoA + NAD+ <=> Acetyl-CoA + CO2 + NADH + H+ (R00209, EC 1.2.1.104). Catalysed by pyruvate dehydrogenase E1 component subunit alpha: acoA; pyruvate dehydrogenase E1 component subunit beta: adhB; dihydrolipoyl dehydrogenase: lpdA (CHU_3360), adhD (CHU_1086), lpdA (CHU_3463); pyruvate dehydrogenase E2 component (dihydrolipoyllysine-residue acetyltransferase): pdhC.
4. Enzyme N6-(dihydrolipoyl)lysine <=> Enzyme N6-(lipoyl)lysine. Enzyme N6-(dihydrolipoyl)lysine + NAD+ <=> Enzyme N6-(lipoyl)lysine + NADH + H+ (R07618, EC 1.8.1.4). Catalysed by dihydrolipoyl dehydrogenase: lpdA, adhD.

[Lipoic acid biosynthesis, plants and bacteria, octanoyl-ACP => dihydrolipoyl-E2/H (module M00881, complete in this genome)]
1. Octanoyl-[acp] => [Lipoyl-carrier protein E2]-N6-octanoyl-L-lysine. Octanoyl-[acp] + Lipoyl-carrier protein E2 <=> [Lipoyl-carrier protein E2]-N6-octanoyl-L-lysine + Acyl-carrier protein (R12427, EC 2.3.1.181). Catalysed by lipoyl(octanoyl) transferase: lipB (CHU_0466).
2. [Lipoyl-carrier protein E2]-N6-octanoyl-L-lysine => Enzyme N6-(dihydrolipoyl)lysine. [Lipoyl-carrier protein E2]-N6-octanoyl-L-lysine + [Fe-S] cluster scaffold protein carrying a [4Fe-4S]2+ cluster + 2 S-Adenosyl-L-methionine + 2 Reduced [2Fe-2S] ferredoxin + 8 H+ <=> Enzyme N6-(dihydrolipoyl)lysine + [Fe-S] cluster scaffold protein + 2 Hydrogen sulfide + 4 Fe2+ + 2 L-Methionine + 2 5'-Deoxyadenosine + 2 Oxidized [2Fe-2S] ferredoxin (R12423, EC 2.8.1.8). Catalysed by lipoyl synthase: lipA (CHU_3189).
3. From the substrate of step 1: Octanoyl-[acp] => [Glycine cleavage system H]-N6-octanoyl-L-lysine. Octanoyl-[acp] + Glycine cleavage system H <=> [Glycine cleavage system H]-N6-octanoyl-L-lysine + Acyl-carrier protein (R12428, EC 2.3.1.181). Catalysed by lipoyl(octanoyl) transferase: lipB.
4. [Glycine cleavage system H]-N6-octanoyl-L-lysine => Dihydrolipoylprotein. [Glycine cleavage system H]-N6-octanoyl-L-lysine + [Fe-S] cluster scaffold protein carrying a [4Fe-4S]2+ cluster + 2 S-Adenosyl-L-methionine + 2 Reduced [2Fe-2S] ferredoxin + 8 H+ <=> Dihydrolipoylprotein + [Fe-S] cluster scaffold protein + 2 Hydrogen sulfide + 4 Fe2+ + 2 L-Methionine + 2 5'-Deoxyadenosine + 2 Oxidized [2Fe-2S] ferredoxin (R12424, EC 2.8.1.8). Catalysed by lipoyl synthase: lipA.

[Glycine cleavage system (module M00621, complete in this genome)]
1. Glycine + Lipoylprotein <=> [Protein]-S8-aminomethyldihydrolipoyllysine + CO2 (R03425, EC 1.4.4.2). Catalysed by glycine cleavage system P protein (glycine dehydrogenase): gcvP (CHU_1021).
2. [Protein]-S8-aminomethyldihydrolipoyllysine + Tetrahydrofolate <=> Dihydrolipoylprotein + 5,10-Methylenetetrahydrofolate + Ammonia (R04125, EC 2.1.2.10). Catalysed by glycine cleavage system T protein (aminomethyltransferase): gcvT (CHU_2824).
3. Dihydrolipoylprotein <=> Lipoylprotein. Dihydrolipoylprotein + NAD+ <=> Lipoylprotein + NADH + H+ (R03815, EC 1.8.1.4). Catalysed by dihydrolipoyl dehydrogenase: lpdA, adhD.
4. From the substrate of step 2: Glycine + Tetrahydrofolate => Ammonia + 5,10-Methylenetetrahydrofolate. Glycine + Tetrahydrofolate + NAD+ <=> 5,10-Methylenetetrahydrofolate + Ammonia + CO2 + NADH + H+ (R01221, EC 1.4.1.27). Catalysed by glycine cleavage system P protein (glycine dehydrogenase): gcvP; dihydrolipoyl dehydrogenase: lpdA, adhD; glycine cleavage system T protein (aminomethyltransferase): gcvT; glycine cleavage system H protein: gcvH (CHU_0030).

[Further reactions]
- 2-Oxoglutarate + Thiamin diphosphate => 3-Carboxy-1-hydroxypropyl-ThPP. 2-Oxoglutarate + Thiamin diphosphate <=> 3-Carboxy-1-hydroxypropyl-ThPP + CO2 (R00621, EC 1.2.4.2). Catalysed by 2-oxoglutarate dehydrogenase E1 component: sucA (CHU_3362).
- 3-Carboxy-1-hydroxypropyl-ThPP + Enzyme N6-(lipoyl)lysine <=> [Dihydrolipoyllysine-residue succinyltransferase] S-succinyldihydrolipoyllysine + Thiamin diphosphate (R03316, EC 1.2.4.2). Catalysed by 2-oxoglutarate dehydrogenase E1 component: sucA.
- Links Thiamin diphosphate + 3-Methyl-2-oxobutanoic acid and 2-Methyl-1-hydroxypropyl-ThPP. 3-Methyl-2-oxobutanoic acid + Thiamin diphosphate <=> 2-Methyl-1-hydroxypropyl-ThPP + CO2 (R07599, EC 1.2.4.4). Catalysed by 2-oxoisovalerate dehydrogenase E1 component: dxs (CHU_3183).
- Links 2-Methyl-1-hydroxypropyl-ThPP + Enzyme N6-(lipoyl)lysine and Thiamin diphosphate + [Dihydrolipoyllysine-residue (2-methylpropanoyl)transferase] S-(2-methylpropanoyl)dihydrolipoyllysine. 2-Methyl-1-hydroxypropyl-ThPP + Enzyme N6-(lipoyl)lysine <=> [Dihydrolipoyllysine-residue (2-methylpropanoyl)transferase] S-(2-methylpropanoyl)dihydrolipoyllysine + Thiamin diphosphate (R07600, EC 1.2.4.4). Catalysed by 2-oxoisovalerate dehydrogenase E1 component: dxs.
- Links Thiamin diphosphate + 4-Methyl-2-oxopentanoate and 3-Methyl-1-hydroxybutyl-ThPP. 4-Methyl-2-oxopentanoate + Thiamin diphosphate <=> 3-Methyl-1-hydroxybutyl-ThPP + CO2 (R07601, EC 1.2.4.4). Catalysed by 2-oxoisovalerate dehydrogenase E1 component: dxs.
- Links 3-Methyl-1-hydroxybutyl-ThPP + Enzyme N6-(lipoyl)lysine and Thiamin diphosphate + [Dihydrolipoyllysine-residue (2-methylpropanoyl)transferase] S-(3-methylbutanoyl)dihydrolipoyllysine. 3-Methyl-1-hydroxybutyl-ThPP + Enzyme N6-(lipoyl)lysine <=> [Dihydrolipoyllysine-residue (2-methylpropanoyl)transferase] S-(3-methylbutanoyl)dihydrolipoyllysine + Thiamin diphosphate (R07602, EC 1.2.4.4). Catalysed by 2-oxoisovalerate dehydrogenase E1 component: dxs.
- Links Thiamin diphosphate + (S)-3-Methyl-2-oxopentanoic acid and 2-Methyl-1-hydroxybutyl-ThPP. (S)-3-Methyl-2-oxopentanoic acid + Thiamin diphosphate <=> 2-Methyl-1-hydroxybutyl-ThPP + CO2 (R07603, EC 1.2.4.4). Catalysed by 2-oxoisovalerate dehydrogenase E1 component: dxs.
- Links 2-Methyl-1-hydroxybutyl-ThPP + Enzyme N6-(lipoyl)lysine and Thiamin diphosphate + [Dihydrolipoyllysine-residue (2-methylpropanoyl)transferase] S-(2-methylbutanoyl)dihydrolipoyllysine. 2-Methyl-1-hydroxybutyl-ThPP + Enzyme N6-(lipoyl)lysine <=> [Dihydrolipoyllysine-residue (2-methylpropanoyl)transferase] S-(2-methylbutanoyl)dihydrolipoyllysine + Thiamin diphosphate (R07604, EC 1.2.4.4). Catalysed by 2-oxoisovalerate dehydrogenase E1 component: dxs.
- [Dihydrolipoyllysine-residue succinyltransferase] S-glutaryldihydrolipoyllysine => Enzyme N6-(dihydrolipoyl)lysine + Glutaryl-CoA. Glutaryl-CoA + Enzyme N6-(dihydrolipoyl)lysine <=> CoA + [Dihydrolipoyllysine-residue succinyltransferase] S-glutaryldihydrolipoyllysine (R02571, EC 2.3.1.61). Catalysed by 2-oxoglutarate dehydrogenase E2 component (dihydrolipoamide succinyltransferase): sucB (CHU_3361), pdhC (CHU_2527).
- [Dihydrolipoyllysine-residue succinyltransferase] S-succinyldihydrolipoyllysine => Succinyl-CoA + Enzyme N6-(dihydrolipoyl)lysine. Succinyl-CoA + Enzyme N6-(dihydrolipoyl)lysine <=> CoA + [Dihydrolipoyllysine-residue succinyltransferase] S-succinyldihydrolipoyllysine (R02570, EC 2.3.1.61). Catalysed by 2-oxoglutarate dehydrogenase E2 component (dihydrolipoamide succinyltransferase): sucB, pdhC.

[Modules complete in this genome]
- Glycine cleavage system (M00621)
- Pyruvate oxidation, pyruvate => acetyl-CoA (M00307)
- Lipoic acid biosynthesis, plants and bacteria, octanoyl-ACP => dihydrolipoyl-E2/H (M00881)
